Organism: Schizosaccharomyces pombe

Inferred computationally, by protein orthology, from the curated human pathway; names of forms and residue numbers follow that pathway's proteins.

Steps:

(1) Nascent polypeptide:mRNA:ribosome complex binds signal recognition particle (SRP)
Inputs: ribosome:mRNA:polypeptide+signal + Signal Recognition Particle
Outputs: SRP:polypeptide+signal:ribosome
Takes place in: cytosol
Where:
  ribosome:mRNA:polypeptide+signal = complex of 80S ribosome, Ghost homologue of mRNA, nascent polypeptide with signal sequence
  80S ribosome = complex of 60S ribosomal complex, 40S ribosomal complex
  60S ribosomal complex = complex of Homologues of RPL27A, rpl2502, RPL13, rpl101, RPL35, RPL26, Homologues of RPL8, Ghost homologue of 5S rRNA, rpl44, Ghost homologue of 28S rRNA, rpp0, Ghost homologue of RPL37A, Homologues of RPL13A, Homologues of RPL37, rpl2401, rpl2702, Homologues of RPL18A, rpl3001, rpl8, RPL10,RPL10L, rpl1702, Homologues of RPL11, Ghost homologue of RPL22,RPL22L1, Homologues of RPLP1, Homologues of RPL12, Homologues of RPL18, Ghost homologue of RPL34, RPL14, RPL35A, Homologues of RPL21, RPL29, Ghost homologue of 5.8S rRNA, rpl1902, rpl502, Ghost homologue of RPL41, rpl402, rpl701, rpl901, Homologues of RPL36, RPL31, rpl3801, rpl3201, rpl42, RPL3,RPL3L, rpp203, Homologues of RPL23, Homologues of RPL15, RPL39, Ghost homologue of RPL40, RPL6
  Homologues of RPL27A = any of rpl2802, rpl2801
  Homologues of RPL8 = any of rpl801, rpl802, rpl803
  Homologues of RPL13A = any of rpl1602, rpl1601
  Homologues of RPL37 = any of RPL37 (rpl3702), RPL37 (rpl3703)
  Homologues of RPL18A = any of rpl2001, rpl2002
  RPL10,RPL10L = any of rpl1001(2-214), Homologues of RPL10L
  Homologues of RPL10L = any of rpl1001(1-214), rpl1002
  Homologues of RPL11 = any of rpl1101, rpl1102
  Homologues of RPLP1 = any of rpp101, rpp102
  Homologues of RPL12 = any of rpl1201, rpl1202
  Homologues of RPL18 = any of rpl1801, rpl1802
  Homologues of RPL21 = any of rpl2102, rpl2101
  Homologues of RPL36 = any of rpl3602, rpl3601
  RPL3,RPL3L = any of rpl301(2-403), Homologues of RPL3L
  Homologues of RPL3L = any of rpl302, rpl301(1-407)
  Homologues of RPL23 = any of rpl2301, rpl2302
  Homologues of RPL15 = any of RPL15, rpl1502
  40S ribosomal complex = complex of rps1002, Homologues of RPS15, Homologues of RPS5, Homologues of RPS16, RPS4X,RPS4Y1,RPS4Y2, RPS3, RPS27, rps2501, RPS20, Homologues of RPS24, rps101, rps802, Ghost homologue of 18S rRNA, rps1201, Ghost homologue of RPS27A(77-156), Homologues of RPS15A, rps2602, RPS2(1-293), rps602, Homologues of RPS18, RPS13, Ghost homologue of FAU, Homologues of RPS14, rps1901, RPS29, Homologues of RPS17, RPS7, Homologues of RPS23, Homologues of RPS11, rps001, RPS21, Homologues of RPS28, rps901
  Homologues of RPS15 = any of rps1501, rps1502
  Homologues of RPS5 = any of RPS5, rps502
  Homologues of RPS16 = any of rps1601, rps1602
  RPS4X,RPS4Y1,RPS4Y2 = any of Homologues of RPS4X, Homologues of RPS4Y1
  Homologues of RPS4X = any of rps401(2-263), rps402(2-263)
  Homologues of RPS4Y1 = any of rps401(1-263), rps403, rps402(1-263)
  Homologues of RPS24 = any of rps2401, rps2402
  Homologues of RPS15A = any of rps2201, rps2202
  Homologues of RPS18 = any of rps1801, rps1802
  Homologues of RPS14 = any of rps1401, rps1402
  Homologues of RPS17 = any of rps1701, rps1702
  Homologues of RPS23 = any of RPS23, rps2302
  Homologues of RPS11 = any of rps1101, rps1102
  Homologues of RPS28 = any of rps2801, rps2802
  Signal Recognition Particle = complex of SRP68, Ghost homologue of 7SL RNA, SRP72, SRP14, sec65, SRP9 (SPAC17H9.07), SRP54
  SRP:polypeptide+signal:ribosome = complex of ribosome:mRNA:polypeptide+signal, Signal Recognition Particle
Evidence (PubMed): 16469117, 12853463, 18455985

Genes (107): SPAC17H9.07, rpl1001, rpl1002, rpl101, rpl1101, rpl1102, rpl1201, rpl1202, rpl13, rpl14, rpl15, rpl1502, rpl1601, rpl1602, rpl1702, rpl1801, rpl1802, rpl1902, rpl2001, rpl2002, rpl2101, rpl2102, rpl2301, rpl2302, rpl2401, rpl2502, rpl26, rpl2702, rpl2801, rpl2802, rpl29, rpl3001, rpl301, rpl302, rpl31, rpl3201, rpl35, rpl35a, rpl3601, rpl3602, rpl3702, rpl3703, rpl3801, rpl39, rpl402, rpl42, rpl44, rpl502, rpl6, rpl701, rpl8, rpl801, rpl802, rpl803, rpl901, rpp0, rpp101, rpp102, rpp203, rps001, rps1002, rps101, rps1101, rps1102, rps1201, rps13, rps1401, rps1402, rps1501, rps1502, rps1601, rps1602, rps1701, rps1702, rps1801, rps1802, rps1901, rps2, rps20, rps21, rps2201, rps2202, rps23, rps2302, rps2401, rps2402, rps2501, rps2602, rps27, rps2801, rps2802, rps29, rps3, rps401, rps402, rps403, rps5, rps502, rps602, rps7, rps802, rps901, sec65, srp14, srp54, srp68, srp72

Pathway: SRP-dependent cotranslational protein targeting to membrane
Reactome R-SPO-1799339; GO: SRP-dependent cotranslational protein targeting to membrane (GO:0006614)

Parent pathway: Translation